# Lysine degradation - Frankliniella occidentalis (western flower thrips)
KEGG pathway foc00310
Organism: Frankliniella occidentalis (western flower thrips) (Eukaryotes > Animals > Insects > other Insecta)
Derived from the reference map by orthology, which does not show that the pathway is active here.
Class: Metabolism > Amino acid metabolism

Lysine degradation, lysine => saccharopine => acetoacetyl-CoA (module M00032, complete in this genome)
1. L-Lysine => N6-(L-1,3-Dicarboxypropyl)-L-lysine. N6-(L-1,3-Dicarboxypropyl)-L-lysine + NADP+ + H2O <=> L-Lysine + 2-Oxoglutarate + NADPH + H+ (R00716, EC 1.5.1.8). Catalysed by alpha-aminoadipic semialdehyde synthase: LKRSDH (113206348).
2. N6-(L-1,3-Dicarboxypropyl)-L-lysine <=> L-2-Aminoadipate 6-semialdehyde. N6-(L-1,3-Dicarboxypropyl)-L-lysine + NAD+ + H2O <=> L-Glutamate + L-2-Aminoadipate 6-semialdehyde + NADH + H+ (R02313, EC 1.5.1.9). Catalysed by alpha-aminoadipic semialdehyde synthase: LKRSDH.
3. L-2-Aminoadipate 6-semialdehyde => L-2-Aminoadipate. L-2-Aminoadipate 6-semialdehyde + NAD+ + H2O <=> L-2-Aminoadipate + NADH + H+ (R03102, EC 1.2.1.31). Catalysed by aldehyde dehydrogenase family 7 member A1: Aldh7A1 (113204404). Alternatively: L-2-Aminoadipate 6-semialdehyde + NADP+ + H2O <=> L-2-Aminoadipate + NADPH + H+ (R03103, EC 1.2.1.31). Catalysed by aldehyde dehydrogenase family 7 member A1: Aldh7A1.
4. L-2-Aminoadipate <=> 2-Oxoadipate. L-2-Aminoadipate + 2-Oxoglutarate <=> 2-Oxoadipate + L-Glutamate (R01939, EC 2.6.1.39). Catalysed by kynurenine/2-aminoadipate aminotransferase: 113207647.
5. 2-Oxoadipate + Enzyme N6-(lipoyl)lysine => [Dihydrolipoyllysine-residue succinyltransferase] S-glutaryldihydrolipoyllysine. 2-Oxoadipate + Enzyme N6-(lipoyl)lysine <=> [Dihydrolipoyllysine-residue succinyltransferase] S-glutaryldihydrolipoyllysine + CO2 (R01940, EC 1.2.4.-). Catalysed by 2-oxoadipate dehydrogenase E1 component: 113207532. Alternatively: 2-Oxoadipate + Thiamin diphosphate <=> 4-Carboxy-1-hydroxybutyryl-ThPP + CO2 (R13166, EC 1.2.4.-). Catalysed by 2-oxoadipate dehydrogenase E1 component: 113207532. Then: 4-Carboxy-1-hydroxybutyryl-ThPP + Enzyme N6-(lipoyl)lysine <=> [Dihydrolipoyllysine-residue succinyltransferase] S-glutaryldihydrolipoyllysine + Thiamin diphosphate (R13167, EC 1.2.4.-). Catalysed by 2-oxoadipate dehydrogenase E1 component: 113207532.
6. [Dihydrolipoyllysine-residue succinyltransferase] S-glutaryldihydrolipoyllysine => Glutaryl-CoA. Glutaryl-CoA + Enzyme N6-(dihydrolipoyl)lysine <=> CoA + [Dihydrolipoyllysine-residue succinyltransferase] S-glutaryldihydrolipoyllysine (R02571, EC 2.3.1.61). Catalysed by 2-oxoglutarate dehydrogenase E2 component (dihydrolipoamide succinyltransferase): 113213820.
- Alternative to steps 5-6: 2-Oxoadipate => Glutaryl-CoA. 2-Oxoadipate + CoA + NAD+ <=> Glutaryl-CoA + CO2 + NADH + H+ (R01933, EC 1.2.1.-). Catalysed by dihydrolipoyl dehydrogenase: 113213499; 2-oxoglutarate dehydrogenase E2 component (dihydrolipoamide succinyltransferase): 113213820; 2-oxoadipate dehydrogenase E1 component: 113207532.
7. New starting compound: Enzyme N6-(dihydrolipoyl)lysine => Enzyme N6-(lipoyl)lysine. Enzyme N6-(dihydrolipoyl)lysine + NAD+ <=> Enzyme N6-(lipoyl)lysine + NADH + H+ (R07618, EC 1.8.1.4). Catalysed by dihydrolipoyl dehydrogenase: 113213499.
8. From the product of step 6: Glutaryl-CoA => Crotonoyl-CoA. Glutaryl-CoA + Electron-transferring flavoprotein <=> Crotonoyl-CoA + Reduced electron-transferring flavoprotein + CO2 (R02488, EC 1.3.8.6). Catalysed by glutaryl-CoA dehydrogenase: 113213657.
9. Crotonoyl-CoA => (S)-3-Hydroxybutanoyl-CoA. (S)-3-Hydroxybutanoyl-CoA <=> Crotonoyl-CoA + H2O (R03026, EC 4.2.1.17). Catalysed by enoyl-CoA hydratase: Echs1 (113205409); enoyl-CoA hydratase / long-chain 3-hydroxyacyl-CoA dehydrogenase: Mtpalpha (113206808).
10. (S)-3-Hydroxybutanoyl-CoA <=> Acetoacetyl-CoA. (S)-3-Hydroxybutanoyl-CoA + NAD+ <=> Acetoacetyl-CoA + NADH + H+ (R01975, EC 1.1.1.35). Catalysed by 3-hydroxyacyl-CoA dehydrogenase: 113217276.

Further reactions
- Acetoacetyl-CoA => Acetyl-CoA. 2 Acetyl-CoA <=> CoA + Acetoacetyl-CoA (R00238, EC 2.3.1.9). Catalysed by acetyl-CoA C-acetyltransferase: 113203954, 113210204, Acat1 (113211280).
- Protein lysine => Procollagen 5-hydroxy-L-lysine. Protein lysine + 2-Oxoglutarate + Oxygen <=> Procollagen 5-hydroxy-L-lysine + Succinate + CO2 (R03376, EC 1.14.11.4). Catalysed by lysyl hydroxylase/galactosyltransferase/glucosyltransferase: Plod (113206291).
- Procollagen 5-hydroxy-L-lysine => 5-(D-Galactosyloxy)-L-lysine-procollagen. UDP-alpha-D-galactose + Procollagen 5-hydroxy-L-lysine <=> UDP + 5-(D-Galactosyloxy)-L-lysine-procollagen (R03380, EC 2.4.1.50). Catalysed by collagen beta-1,O-galactosyltransferase: 113203491; lysyl hydroxylase/galactosyltransferase/glucosyltransferase: Plod.
- L-Hydroxylysine => 5-Phosphooxy-L-lysine. GTP + L-Hydroxylysine <=> GDP + 5-Phosphooxy-L-lysine (R03378, EC 2.7.1.81). Catalysed by hydroxylysine kinase: 113207505.
- Protein lysine => Protein N6-methyl-L-lysine. Protein lysine + S-Adenosyl-L-methionine <=> Protein N6-methyl-L-lysine + S-Adenosyl-L-homocysteine (R03875, EC 2.1.1.354, 2.1.1.355, 2.1.1.356, 2.1.1.357, 2.1.1.359, 2.1.1.360, 2.1.1.361). Catalysed by [histone H3]-lysine4 N-trimethyltransferase ASH1L: ash1 (113203100); [histone H3]-lysine4 N-trimethyltransferase MLL1: trx (113207551); [histone H3]-lysine4 N-trimethyltransferase MLL3: Lpt (113206615); [histone H3]-lysine4 N-trimethyltransferase MLL5: 113209123; [histone H3]-lysine9 N-trimethyltransferase EHMT: G9a (113218122); [histone H3]-lysine4 N-trimethyltransferase SETD1: Set1 (113202983); [histone H3]-lysine36 N-trimethyltransferase: Set2 (113217561); [histone H3]-lysine36 N-dimethyltransferase NSD2: NSD (113207750); [histone H3]-lysine4/36 N-trimethyltransferase SMYD: Smyd3 (113205144); [histone H3]-lysine79 N-trimethyltransferase: 113205719; [histone H4]-lysine20 N-methyltransferase SETD8: 113207206; [histone H3]-lysine27 N-trimethyltransferase EZH2: E(z) (113217481); [histone H3]-lysine36 N-dimethyltransferase SETMAR: 113210062; [histone H3]-lysine4 N-trimethyltransferase PRDM7/9: 113205319, 113214838, 113217427.
- Protein N6-methyl-L-lysine => Protein N6,N6-dimethyl-L-lysine. S-Adenosyl-L-methionine + Protein N6-methyl-L-lysine <=> S-Adenosyl-L-homocysteine + Protein N6,N6-dimethyl-L-lysine (R04866, EC 2.1.1.354, 2.1.1.355, 2.1.1.356, 2.1.1.357, 2.1.1.359, 2.1.1.360, 2.1.1.362). Catalysed by [histone H3]-lysine4 N-trimethyltransferase ASH1L: ash1; [histone H3]-lysine4 N-trimethyltransferase MLL1: trx; [histone H3]-lysine4 N-trimethyltransferase MLL3: Lpt; [histone H3]-lysine4 N-trimethyltransferase MLL5: 113209123; [histone H3]-lysine9 N-trimethyltransferase EHMT: G9a; [histone H3]-lysine4 N-trimethyltransferase SETD1: Set1; [histone H3]-lysine36 N-trimethyltransferase: Set2; [histone H3]-lysine36 N-dimethyltransferase NSD2: NSD; [histone H3]-lysine4/36 N-trimethyltransferase SMYD: Smyd3; [histone H3]-lysine79 N-trimethyltransferase: 113205719; [histone H4]-N-methyl-L-lysine20 N-methyltransferase: Hmt4-20 (113204709); [histone H3]-lysine27 N-trimethyltransferase EZH2: E(z); [histone H3]-lysine36 N-dimethyltransferase SETMAR: 113210062; [histone H3]-lysine4 N-trimethyltransferase PRDM7/9: 113205319, 113214838, 113217427.
- Protein N6,N6-dimethyl-L-lysine => Protein N6,N6,N6-trimethyl-L-lysine. S-Adenosyl-L-methionine + Protein N6,N6-dimethyl-L-lysine <=> S-Adenosyl-L-homocysteine + Protein N6,N6,N6-trimethyl-L-lysine (R04867, EC 2.1.1.354, 2.1.1.355, 2.1.1.356, 2.1.1.359, 2.1.1.360, 2.1.1.366). Catalysed by [histone H3]-lysine4 N-trimethyltransferase ASH1L: ash1; [histone H3]-lysine4 N-trimethyltransferase MLL1: trx; [histone H3]-lysine4 N-trimethyltransferase MLL3: Lpt; [histone H3]-lysine4 N-trimethyltransferase MLL5: 113209123; [histone H3]-lysine9 N-trimethyltransferase EHMT: G9a; [histone H3]-N6,N6-dimethyl-lysine9 N-methyltransferase: egg (113208911); [histone H3]-lysine4 N-trimethyltransferase SETD1: Set1; [histone H3]-lysine36 N-trimethyltransferase: Set2; [histone H3]-lysine36 N-dimethyltransferase NSD2: NSD; [histone H3]-lysine4/36 N-trimethyltransferase SMYD: Smyd3; [histone H3]-lysine79 N-trimethyltransferase: 113205719; [histone H3]-lysine27 N-trimethyltransferase EZH2: E(z); [histone H3]-lysine4 N-trimethyltransferase PRDM7/9: 113205319, 113214838, 113217427.
- N6,N6,N6-Trimethyl-L-lysine => (3S)-3-Hydroxy-N6,N6,N6-trimethyl-L-lysine. N6,N6,N6-Trimethyl-L-lysine + 2-Oxoglutarate + Oxygen <=> (3S)-3-Hydroxy-N6,N6,N6-trimethyl-L-lysine + Succinate + CO2 (R03451, EC 1.14.11.8). Catalysed by trimethyllysine dioxygenase: Tmlh (113217740).
- 4-Trimethylammoniobutanal => 4-Trimethylammoniobutanoate. 4-Trimethylammoniobutanal + NAD+ + H2O <=> 4-Trimethylammoniobutanoate + NADH + H+ (R03283, EC 1.2.1.3). Catalysed by aldehyde dehydrogenase (NAD+): Aldh (113202362), 113206847, 113218250; aldehyde dehydrogenase family 7 member A1: Aldh7A1.
- 4-Trimethylammoniobutanoate => Carnitine. 4-Trimethylammoniobutanoate + 2-Oxoglutarate + Oxygen <=> Carnitine + Succinate + CO2 (R02397, EC 1.14.11.1). Catalysed by gamma-butyrobetaine dioxygenase: 113209597.

Modules complete in this genome
- Lysine degradation, lysine => saccharopine => acetoacetyl-CoA (M00032)
